Coenzyme A biosynthesis in Chryseobacterium indologenes

Class: Cofactor biosynthesis. Proteins placed by automatic annotation (unreviewed entries).

Sub-pathway: CoA from (R)-pantothenate
Step 1 of 5: pantothenate kinase (EC 2.7.1.33). Genes: coaX (AOB46_08460, A0A0N0IWV3)
  (R)-pantothenate + ATP = (R)-4'-phosphopantothenate + ADP + H(+) [RHEA:16373]
Step 3 of 5: phosphopantothenoylcysteine decarboxylase (EC 4.1.1.36); phosphopantothenate--cysteine ligase (CTP) (EC 6.3.2.5). Genes: coaBC (AOB46_09930, A0A0N1KSH1)
  N-[(R)-4-phosphopantothenoyl]-L-cysteine + H(+) = (R)-4'-phosphopantetheine + CO2 [RHEA:16793]
  (R)-4'-phosphopantothenate + L-cysteine + CTP = N-[(R)-4-phosphopantothenoyl]-L-cysteine + CMP + diphosphate + H(+) [RHEA:19397]
Step 4 of 5: pantetheine-phosphate adenylyltransferase (EC 2.7.7.3). Genes: coaD (AOB46_18335, A0A0N0IUL3)
  (R)-4'-phosphopantetheine + ATP + H(+) = 3'-dephospho-CoA + diphosphate [RHEA:19801]
Step 5 of 5: dephospho-CoA kinase (EC 2.7.1.24). Genes: coaE (AOB46_19120, A0A0N0IUG6)
  3'-dephospho-CoA + ATP = ADP + CoA + H(+) [RHEA:18245]
